Leading strand synthesis

Organism: Arabidopsis lyrata
Source: Plant Reactome R-ALY-9675815

Inferred computationally, by protein orthology, from the curated rice pathway; names of forms and residue numbers follow that pathway's proteins.

Part of: DNA strand Elongation

Steps in order:

Reaction 1: Binding of RFC
Inputs: RNA primer:origin duplex:DNA primer + RFC heteropentamer
Outputs: RFC heteropentamer:RNA primer:DNA primer:origin duplex
Compartment: nucleoplasm
Where:
  RNA primer:origin duplex:DNA primer = complex of DNA primer, RNA primer:origin duplex:DNA polymerase alpha:primase complex
  RNA primer:origin duplex:DNA polymerase alpha:primase complex = complex of RNA primer, origin of replication, DNA polymerase alpha:primase
  DNA polymerase alpha:primase = complex of Homologues of POLA1, LOC9323199, fgenesh1_pm.C_scaffold_2000779, Ghost homologue of POLA4
  Homologues of POLA1 = any of Al_scaffold_0008_1174, Al_scaffold_0008_1028, fgenesh1_pg.C_scaffold_74000002, fgenesh1_pm.C_scaffold_8002205, fgenesh1_pm.C_scaffold_6002255
  RFC heteropentamer = complex of LOC9308053, LOC9326515, LOC9323750, LOC9324037, fgenesh1_pg.C_scaffold_6002311
  RFC heteropentamer:RNA primer:DNA primer:origin duplex = complex of RFC heteropentamer, RNA primer:origin duplex:DNA primer
Follows, from another pathway: Synthesis of 20 nucelotide primer at origin (in DNA replication Initiation)
Followed by: step 2

Reaction 2: Formation of sliding clamp
Inputs: RFC heteropentamer:RNA primer:DNA primer:origin duplex + PCNA homotrimer + ATP
Outputs: ADP + RFC heteropentamer:RNA primer:DNA primer:origin duplex:PCNA homotrimer
Compartment: nucleoplasm
Where:
  PCNA homotrimer = complex of 3 Homologues of PCNA
  Homologues of PCNA = any of LOC9315286, LOC9328459
  RFC heteropentamer:RNA primer:DNA primer:origin duplex:PCNA homotrimer = complex of RFC heteropentamer, RNA primer:origin duplex:DNA primer, PCNA homotrimer
Followed by: step 3

Reaction 3: Dissociation of RFC after sliding clamp formation
Inputs: RFC heteropentamer:RNA primer:DNA primer:origin duplex:PCNA homotrimer
Outputs: RFC heteropentamer + RNA primer:DNA primer:origin duplex:PCNA homotrimer
Compartment: nucleoplasm
Where:
  RNA primer:DNA primer:origin duplex:PCNA homotrimer = complex of RNA primer:origin duplex:DNA primer, PCNA homotrimer
Followed by: step 4

Reaction 4: Formation of Processive complex
Inputs: RNA primer:DNA primer:origin duplex:PCNA homotrimer + DNA polymerase delta tetramer
Outputs: Processive complex
Compartment: nucleoplasm
Where:
  DNA polymerase delta tetramer = complex of LOC9302657, LOC9317888, LOC9325268, LOC9325836
  Processive complex = complex of DNA polymerase delta tetramer, RNA primer:DNA primer:origin duplex:PCNA homotrimer
Leads on, in another pathway, to: Formation of Okazaki fragments (in Lagging strand synthesis)

Members (18): Al_scaffold_0008_1028, Al_scaffold_0008_1174, LOC9302657, LOC9308053, LOC9315286, LOC9317888, LOC9323199, LOC9323750, LOC9324037, LOC9325268, LOC9325836, LOC9326515, LOC9328459, fgenesh1_pg.C_scaffold_6002311, fgenesh1_pg.C_scaffold_74000002, fgenesh1_pm.C_scaffold_2000779, fgenesh1_pm.C_scaffold_6002255, fgenesh1_pm.C_scaffold_8002205